Pathway: Styrene degradation - Photorhabdus akhurstii
KEGG pathway pakh00643
Organism: Photorhabdus akhurstii (Prokaryotes > Bacteria > Enterobacteria > Photorhabdus)
Derived from the reference map by orthology, which does not show that the pathway is active here.
Class: Metabolism > Xenobiotics biodegradation and metabolism

## Reactions
* Acrylamide => Acrylic acid. Acrylic acid + Ammonia <=> Acrylamide + H2O (R05551, EC 3.5.1.4). Catalysed by amidase: B0X70_11800.
* Phenylacetaldehyde => Phenylacetic acid. Phenylacetaldehyde + NAD+ + H2O <=> Phenylacetic acid + NADH + H+ (R02536, EC 1.2.1.39). Catalysed by phenylacetaldehyde dehydrogenase: B0X70_02910.
* 2-Phenylacetamide => Phenylacetic acid. 2-Phenylacetamide + H2O <=> Phenylacetic acid + Ammonia (R02540, EC 3.5.1.4). Catalysed by amidase: B0X70_11800.
* Phenylacetonitrile => Phenylacetic acid. Phenylacetonitrile + 2 H2O <=> Phenylacetic acid + Ammonia (R07855, EC 3.5.5.1). Catalysed by nitrilase: B0X70_06225, B0X70_11505, B0X70_12325.
